Path2Models BMID000000141994: Ubiquinone and other terpenoid-quinone biosynthesis
Organism: Oceanimonas sp. (strain GK1)
24 reactions and 22 genes.
The model assigns no subsystems; reactions are grouped by the KEGG pathway of their KEGG reaction, so a group may be only a fragment of its pathway. Arrows are two-way because the pipeline did not curate directions.

1. (1R,6R)-6-hydroxy-2-succinylcyclohexa-2,4-diene-1-carboxylate hydrolyase (2-succinylbenzoate-forming) (MNXR4945_i), EC 4.2.1.113
   2-succinatobenzoate + H2O ⇌ (1R,6R)-2-(3-carboxylatopropanoyl)-6-hydroxycyclohexa-2,4-diene-1-carboxylate  (intracellular)
   Genes: GU3_01695

2. S-adenosyl-L-methionine:3-(all-trans-octaprenyl)benzene-1,2-diol 2-O-methyltransferase (MNXR3953_i), EC 2.1.1.222, 2.1.1.64
   H(+) + 2-methoxy-6-(all-trans-octaprenyl)phenol + S-adenosyl-L-homocysteine ⇌ S-adenosyl-L-methionine + 3-(all-trans-octaprenyl)benzene-1,2-diol  (intracellular)
   Genes: GU3_11295 or MetaCyc_GI6E_2346_MONOMER

3. R04987 (MNXR15867_i), EC 1.14.13.-
   3-(all-trans-octaprenyl)benzene-1,2-diol + H2O + NADP(+) ⇌ H(+) + 2-octaprenylphenol + dioxygen + NADPH  (intracellular)
   Genes: GU3_00800 or MetaCyc_GI6E_161_MONOMER

4. 3-octaprenyl-4-hydroxybenzoate carboxy-lyase (MNXR3978_i), EC 4.1.1.-
   H(+) + 4-hydroxy-3-octaprenylbenzoate ⇌ CO(2) + 2-octaprenylphenol  (intracellular)
   Genes: GU3_00740 or GU3_03765 or MetaCyc_GI6E_149_MONOMER or MetaCyc_GI6E_784_MONOMER

5. 4-hydroxy-3-polyprenylbenzoate carboxy-lyase (MNXR59754_i), EC 4.1.1.-
   H(+) + 4-Hydroxy-3-polyprenylbenzoate ⇌ CO(2) + 2-Polyprenylphenol  (intracellular)
   Genes: GU3_00740 or GU3_03765

6. 2-polyprenylphenol,NADPH:oxygen oxidoreductase (6-hydroxylating) (MNXR18370_i)
   H2O + NADP(+) + 2-Polyprenyl-6-hydroxyphenol ⇌ H(+) + dioxygen + 2-Polyprenylphenol + NADPH  (intracellular)
   Genes: GU3_00800

7. 4-Hydroxyphenylpyruvate:oxygen oxidoreductase (hydroxylating,decarboxylating) (MNXR120_i), EC 1.13.11.27
   CO(2) + homogentisate ⇌ 3-(4-hydroxyphenyl)pyruvate + dioxygen  (intracellular)
   Genes: GU3_14580 or MetaCyc_GI6E_3019_MONOMER

8. L-tyrosine:2-oxoglutarate aminotransferase (MNXR32524_i), EC 2.6.1.1, 2.6.1.5, 2.6.1.57, 2.6.1.9
   2-oxoglutarate + L-tyrosine zwitterion ⇌ 3-(4-hydroxyphenyl)pyruvate + L-glutamate  (intracellular)
   Genes: GU3_10005 or GU3_11280 or GU3_10435

9. R08773 (MNXR18374_i), EC 1.14.13.-
   H2O + 2-Polyprenyl-6-methoxy-1,4-benzoquinone ⇌ dioxygen + 2-Polyprenyl-6-methoxyphenol  (intracellular)
   Genes: GU3_07440

10. S-adenosyl-L-methionine:3-polyprenylcatechol 1-O-methyltransferase (MNXR18371_i), EC 2.1.1.222
   H(+) + S-adenosyl-L-homocysteine + 2-Polyprenyl-6-methoxyphenol ⇌ S-adenosyl-L-methionine + 2-Polyprenyl-6-hydroxyphenol  (intracellular)
   Genes: GU3_11295

11. R08781 (MNXR60921_i), EC 2.1.1.114, 2.1.1.64
   S-adenosyl-L-homocysteine + Ubiquinone ⇌ S-adenosyl-L-methionine + 2-Polyprenyl-3-methyl-5-hydroxy-6-methoxy-1,4-benzoquinone  (intracellular)
   Genes: GU3_11295

12. R08775 (MNXR60918_i), EC 1.14.13.-
   H2O + NADP(+) + 2-Polyprenyl-3-methyl-5-hydroxy-6-methoxy-1,4-benzoquinone ⇌ H(+) + dioxygen + NADPH + 2-Polyprenyl-3-methyl-6-methoxy-1,4-benzoquinone  (intracellular)
   Genes: GU3_06225

13. R08774 (MNXR60917_i), EC 2.1.1.201
   S-adenosyl-L-homocysteine + 2-Polyprenyl-3-methyl-6-methoxy-1,4-benzoquinone ⇌ S-adenosyl-L-methionine + 2-Polyprenyl-6-methoxy-1,4-benzoquinone  (intracellular)
   Genes: GU3_00810

14. R05614 (MNXR59897_i), EC 2.1.1.64
   H(+) + S-adenosyl-L-homocysteine + Ubiquinone-8 ⇌ S-adenosyl-L-methionine + 5-hydroxy-6-methoxy-3-methyl-2-octaprenyl-1,4-benzoquinone  (intracellular)
   Genes: GU3_11295

15. 2-Octaprenyl-3-methyl-6-methoxy-1,4-benzoquinone ,NADPH2:oxygen oxidoreductase (MNXR60025_i), EC 1.14.13.-
   H2O + NADP(+) + 5-hydroxy-6-methoxy-3-methyl-2-octaprenyl-1,4-benzoquinone ⇌ H(+) + dioxygen + NADPH + 2-Octaprenyl-3-methyl-6-methoxy-1,4-benzoquinone  (intracellular)
   Genes: GU3_06225

16. methyltransferase (MNXR56039_i), EC 2.1.1.163, 2.1.1.201
   H(+) + S-adenosyl-L-homocysteine + 2-Octaprenyl-3-methyl-6-methoxy-1,4-benzoquinone ⇌ S-adenosyl-L-methionine + 6-methoxy-2-octaprenyl-1,4-benzoquinone  (intracellular)
   Genes: GU3_00810

17. R04989 (MNXR36135_i), EC 1.14.13.-
   2-methoxy-6-(all-trans-octaprenyl)phenol + dioxygen + NADPH ⇌ 6-methoxy-2-octaprenyl-1,4-benzoquinone + H2O + NADP(+)  (intracellular)
   Genes: GU3_07440

18. R06859 (MNXR60302_i), EC 2.1.1.163
   H(+) + Phylloquinone + S-adenosyl-L-homocysteine ⇌ S-adenosyl-L-methionine + demethylphylloquinone  (intracellular)
   Genes: GU3_00810

19. R06858 (MNXR60301_i), EC 2.5.1.-
   1,4-dihydroxy-2-naphthoate + Phytyl diphosphate ⇌ diphosphate(3-) + CO(2) + demethylphylloquinone  (intracellular)
   Genes: GU3_01690

20. all-trans-polyprenyl diphosphate:1,4-dihydroxy-2-naphthoate polyprenyltransferase (MNXR59899_i), EC 2.5.1.74
   1,4-dihydroxy-2-naphthoate + all-trans-Octaprenyl diphosphate ⇌ diphosphate(3-) + CO(2) + 2-Demethylmenaquinone  (intracellular)
   Genes: GU3_01690

21. S-adenosyl-L-methione:demethylmenaquinone methyltransferase (MNXR59755_i), EC 2.1.1.163
   H(+) + S-adenosyl-L-homocysteine + Menaquinone ⇌ S-adenosyl-L-methionine + 2-Demethylmenaquinone  (intracellular)
   Genes: GU3_00810

22. Polyisopentenylpyrolinate:4-hydroxybenzoate nonaprenyltransferase (MNXR59756_i), EC 2.5.1.-, 2.5.1.39
   H(+) + diphosphate(3-) + 4-Hydroxy-3-polyprenylbenzoate ⇌ 4-hydroxybenzoate + all-trans-Polyprenyl diphosphate  (intracellular)
   Genes: GU3_03305

23. chorismate pyruvate-lyase (4-hydroxybenzoate-forming) (MNXR1161_i), EC 4.1.3.40
   4-hydroxybenzoate + pyruvate ⇌ chorismate(2-)  (intracellular)
   Genes: GU3_03300 or MetaCyc_GI6E_681_MONOMER

24. all-trans-octaprenyl-diphosphate:4-hydroxybenzoate 3-octaprenyltransferase (MNXR55621_i), EC 2.5.1.-, 2.5.1.39
   4-hydroxybenzoate + all-trans-Octaprenyl diphosphate ⇌ diphosphate(3-) + 4-hydroxy-3-octaprenylbenzoate  (intracellular)
   Genes: GU3_03305 or MetaCyc_GI6E_682_MONOMER